Upstream protein: Dlg4
Organism: Rattus norvegicus (translated from human by orthology)
Modification: phosphorylation
Evidence: text mining, prediction, high-throughput screens or automatic expansion of pathway diagrams; not curated as such by hand; the effect may be indirect
Protein name: MAGUK scaffold protein DLG4

Proteins and sites reported downstream:
- Dlg4: Tyr533 [Sparser; PMID 29063113]
- Ptk2b: Tyr402 [REACH; PMID 20071509]
- Zdhhc5: Tyr533 [REACH; PMID 26334723]